Organism: Hordeum vulgare subsp. vulgare
Source: BarleyCyc enzyme list, placed on PMN pathways by enzyme name (computationally predicted pathway/genome database)

Reactions in order:
1. dioxygen + myo-inositol => aldehydo-D-glucuronate + H+ + H2O (EC 1.13.99.1)
   enzyme: myo-inositol oxygenase, encoded by HORVU.MOREX.r3.7HG0717870
2. D-glucopyranuronate + ATP => α-D-glucuronate 1-phosphate + ADP + H+ (EC 2.7.1.43)
   enzyme: glucuronokinase, encoded by HORVU.MOREX.r3.6HG0549920
3. H+ + α-D-glucuronate 1-phosphate + UTP <=> UDP-α-D-glucuronate + diphosphate (EC 2.7.7.44)
   enzyme: glucuronate-1-phosphate uridylyltransferase, encoded by HORVU.MOREX.r3.7HG0727500

Genes (3): HORVU.MOREX.r3.7HG0717870, HORVU.MOREX.r3.6HG0549920, HORVU.MOREX.r3.7HG0727500

This is the pathway UDP-α-D-glucuronate biosynthesis (from myo-inositol)

Identifier: PWY-4841
Synonyms: UDP-D-GlcA biosynthesis; UDP-D-glucuronic acid biosynthesis; inositol oxidation pathway
Pathway class: Cyclitol Degradation; UDP-sugar Biosynthesis
Linked pathways: UDP-α-D-glucuronate -> UDP-α-D-galacturonate biosynthesis I (from UDP-D-glucuronate) -> UDP-α-D-xylose biosynthesis
Evidence in the reference record: experimental
References: PMID 14976233, 15660207, 11554483, 5570433

Summary (from the reference record of this pathway):
General Background In plants, a large amount of the cell-wall biomass is derived from the precursor UDP-glucuronate (UDP-GlcA) through the complex interconversion of nucleotide sugars (for review see [PMID 15134748]). UDP-GlcA is converted to a number of other sugars including UDP-galacturonate, UDP-xylose and UDP-arabinose. UDP-GlcA is synthesized in plants via two independent routes. The more predominant route involves the direct oxidation of UDP-glucose by UDP-glucose dehydrogenase (see UDP-α-D-glucose + H2O + 2 NAD+ => UDP-α-D-glucuronate + 2 NADH + 3 H+). A second pathway (this pathway) however has been described in plants and relies on the oxygenation of myo-inositol. Free myo-inositol is synthesized from glucose-6-phosphate, phytate or acquired from exogenous sources. Key Notes on the Enzymes: Within the inositol oxygenase pathway, myo-inositol is converted into free GlcA by myo-inositol oxygenase (MIOX, EC 1.13.99.1). This enzyme is a key committing step in the pathway as it catalyzes the thermodynamically irreversible oxygenative cleavage of myo-inositol to GlcA. The second step of the pathway involves the conversion of GlcA into GlcA 1-phosphate. This reaction is catalyzed by a glucuronokinase in the presence of ATP and Mg2+. This catalytic activity has been reported in several plants (for example, Zea mays, Nicotiana tabacum, and Glycine max ). It was first characterized in more detail only in Phaseolus aureus and Lilium longifolium [PMID 192151, 13661996], but work on the latter enzyme eventually allowed for the identification of a full-length functional glucuronokinase in Arabidopsis thaliana [PMID 19951951]. The last step of the pathway is catalyzed by enzymes with UDP-glucuronate pyrophosphate activity. One enzyme partially purified from barley seedlings was shown to catalyze the conversion of GlcA 1-phosphate into UDP-GlcA [PMID 5570433]. The study of this enzyme suggested that the production of UDP-GlcA from myo-inositol might be the predominant route in young barley seedlings. A second enzyme isolated from pea sprouts was also shown to catalyze this reaction. Interestingly, this enzyme was able to convert a wide range of monosaccharides 1-phosphate to their activated UDP-sugar form. This enzyme was postulated to be involved in the formation of UDP-sugars at the end of salvage pathways in higher plants [PMID 15326166].
